Cationic antimicrobial peptide (CAMP) resistance - Cytobacillus pseudoceanisediminis
KEGG pathway cpss01503
Organism: Cytobacillus pseudoceanisediminis (Prokaryotes > Bacteria > Bacilli > Cytobacillus)
Derived from the reference map by orthology, which does not show that the pathway is active here.
Only part of this genome's gene assignments is listed here.
Class: Human Diseases > Drug resistance: antimicrobial

## Genes
* M5V91_07830: N-acetylmuramoyl-L-alanine amidase [K01448; EC 3.5.1.28]
* M5V91_14495: N-acetylmuramoyl-L-alanine amidase [K01448; EC 3.5.1.28]
* cwlD (M5V91_21300): N-acetylmuramoyl-L-alanine amidase CwlD [K01448; EC 3.5.1.28]
* M5V91_24425: N-acetylmuramoyl-L-alanine amidase [K01448; EC 3.5.1.28]
